AGORA2 Paeniclostridium sordellii UMC178: Purine synthesis
Organism: Paeniclostridium sordellii UMC178
11 reactions and 9 genes.
Reactions are grouped by the subsystem they have in other AGORA2 strains.

reaction | equation | compartment | EC | gene rule | PMID
ADSL1r: adenylsuccinate lyase | N6-(1,2-Dicarboxyethyl)-AMP <-> AMP + Fumarate | cytoplasm | 4.3.2.2 | Paeniclostridium_sordellii_UMC178__.RAST.CDS.458 | -
ADSL2r: adenylosuccinate lyase | (S)-2-[5-Amino-1-(5-phospho-D-ribosyl)imidazole-4-carboxamido]succinate <-> 5-Amino-1-(5-Phospho-D-ribosyl)imidazole-4-carboxamide + Fumarate | cytoplasm | 4.3.2.2 | Paeniclostridium_sordellii_UMC178__.RAST.CDS.458 | -
AICART: Phosphoribosylaminoimidazolecarboxamide Formyltransferase | 10-Formyltetrahydrofolate + 5-Amino-1-(5-Phospho-D-ribosyl)imidazole-4-carboxamide <-> 5-Formamido-1-(5-phospho-D-ribosyl)imidazole-4-carboxamide + 5,6,7,8-Tetrahydrofolate | cytoplasm | 2.1.2.3 | Paeniclostridium_sordellii_UMC178__.RAST.CDS.3182 and Paeniclostridium_sordellii_UMC178__.RAST.CDS.3182 | -
IMPC: IMP Cyclohydrolase | H2O + IMP <-> 5-Formamido-1-(5-phospho-D-ribosyl)imidazole-4-carboxamide | cytoplasm | 2.1.2.3, 3.5.4.10 | Paeniclostridium_sordellii_UMC178__.RAST.CDS.3182 and Paeniclostridium_sordellii_UMC178__.RAST.CDS.3182 | -
GLUPRT: Glutamine Phosphoribosyldiphosphate Amidotransferase | L-glutamine + H2O + 5-Phospho-alpha-D-ribose 1-diphosphate -> L-glutamate + Diphosphate + 5-Phospho-beta-D-ribosylamine | cytoplasm | 2.4.2.14 | Paeniclostridium_sordellii_UMC178__.RAST.CDS.3179 | -
PRAGS: phosphoribosylglycinamide synthetase | ATP + Glycine + 5-Phospho-beta-D-ribosylamine -> ADP + N1-(5-Phospho-D-ribosyl)glycinamide + H+ + phosphate | cytoplasm | 6.3.4.13 | Paeniclostridium_sordellii_UMC178__.RAST.CDS.3183 | -
GARFTi: phosphoribosylglycinamide formyltransferase, irreversible | 10-Formyltetrahydrofolate + N1-(5-Phospho-D-ribosyl)glycinamide -> N2-Formyl-N1-(5-phospho-D-ribosyl)glycinamide + H+ + 5,6,7,8-Tetrahydrofolate | cytoplasm | 2.1.2.2 | Paeniclostridium_sordellii_UMC178__.RAST.CDS.3181 | -
PRFGS: Phosphoribosylformylglycinamidine Synthase | ATP + N2-Formyl-N1-(5-phospho-D-ribosyl)glycinamide + L-glutamine + H2O -> ADP + 2-(Formamido)-N1-(5-phospho-D-ribosyl)acetamidine + L-glutamate + H+ + phosphate | cytoplasm | 6.3.5.3 | Paeniclostridium_sordellii_UMC178__.RAST.CDS.3184 and Paeniclostridium_sordellii_UMC178__.RAST.CDS.3184 and unknown gene | -
PRAIS: phosphoribosylaminoimidazole synthase | ATP + 2-(Formamido)-N1-(5-phospho-D-ribosyl)acetamidine -> ADP + 5-amino-1-(5-phospho-D-ribosyl)imidazole + 2 H+ + phosphate | cytoplasm | 6.3.3.1 | Paeniclostridium_sordellii_UMC178__.RAST.CDS.3180 | -
AIRC4: Phosphoribosylaminoimidazole carboxylase | 5-amino-1-(5-phospho-D-ribosyl)imidazole + ATP + Bicarbonate -> 5-amino-1-(5-phospho-D-ribosyl)imidazole-4-carboxylate + ADP + H+ + phosphate | cytoplasm | 4.1.1.21 | unknown gene and Paeniclostridium_sordellii_UMC178__.RAST.CDS.3177 | -
PRASCSi: phosphoribosylaminoimidazolesuccinocarboxamide synthase | 5-amino-1-(5-phospho-D-ribosyl)imidazole-4-carboxylate + L-aspartate + ATP -> (S)-2-[5-Amino-1-(5-phospho-D-ribosyl)imidazole-4-carboxamido]succinate + ADP + H+ + phosphate | cytoplasm | 6.3.2.6 | Paeniclostridium_sordellii_UMC178__.RAST.CDS.3178 | -

Genes: Paeniclostridium_sordellii_UMC178__.RAST.CDS.458, Paeniclostridium_sordellii_UMC178__.RAST.CDS.3182, Paeniclostridium_sordellii_UMC178__.RAST.CDS.3177, Paeniclostridium_sordellii_UMC178__.RAST.CDS.3181, Paeniclostridium_sordellii_UMC178__.RAST.CDS.3179, Paeniclostridium_sordellii_UMC178__.RAST.CDS.3183, Paeniclostridium_sordellii_UMC178__.RAST.CDS.3180, Paeniclostridium_sordellii_UMC178__.RAST.CDS.3178, Paeniclostridium_sordellii_UMC178__.RAST.CDS.3184